Phosphatidylinositol phosphate biosynthesis in Corynebacterium phoceense

Class: Phospholipid metabolism. Proteins placed by automatic annotation (unreviewed entries).

Member. Genes: EJK80_07395 (A0A540R6N4)
  a CDP-1,2-diacyl-sn-glycerol + 1D-myo-inositol 3-phosphate = a 1,2-diacyl-sn-glycero-3-phospho-(1D-myo-inositol-3-phosphate) + CMP + H(+) [RHEA:60504]
  1,2-di-(9Z-octadecenoyl)-sn-glycero-3-cytidine-5'-diphosphate + 1D-myo-inositol 3-phosphate = 1,2-di-(9Z-octadecenoyl)-sn-glycero-3-phospho-(1D-myo-inositol-3-phosphate) + CMP + H(+) [RHEA:61216]
